Vitamins and Cofactor Biosynthesis in endosymbiont of Ridgeia piscesae
Subsystem of EMBL GEMs endosymbiont of Ridgeia piscesae, a genome-scale metabolic model of endosymbiont of Ridgeia piscesae. It holds 5 reactions and 3 genes.
The model file names no subsystems; reactions are grouped by the subsystem or pathway that their identifiers have in BiGG, VMH, KEGG or MetaCyc, so a group may be only a fragment of its pathway.

- 4-Amino-5-hydroxymethyl-2-methylpyrimidine + CTP => 4-Amino-2-methyl-5-phosphomethylpyrimidine + CDP + H+ in the cytosol. Hydroxymethylpyrimidine kinase (CTP), encoded by WP_057955374.1.
- 4-Amino-5-hydroxymethyl-2-methylpyrimidine + UTP => 4-Amino-2-methyl-5-phosphomethylpyrimidine + H+ + UDP in the cytosol. Hydroxymethylpyrimidine kinase (UTP), encoded by WP_057955374.1.
- 4-Amino-5-hydroxymethyl-2-methylpyrimidine + GTP => 4-Amino-2-methyl-5-phosphomethylpyrimidine + GDP + H+ in the cytosol. Hydroxymethylpyrimidine kinase (GTP), encoded by WP_057955374.1.
- D-4'-Phosphopantothenate + CTP + L-Cysteine => N-((R)-4-Phosphopantothenoyl)-L-cysteine + CDP + H+ + Phosphate in the cytosol. Phosphopantothenate-cysteine ligase (EC 6.3.2.5), encoded by WP_057956174.1.
- 3 FAD + Protoporphyrinogen IX => 3 FADH2 + Protoporphyrin in the cytosol. Protoporphyrinogen oxidase (anaerobic, FAD), encoded by WP_057956562.1.

Genes: WP_057955374.1, WP_057956174.1, WP_057956562.1